Pantothenate/CoA biosynthesis in Marinagarivorans cellulosilyticus GE09

Genome GCF_021655555.1 (Gammaproteobacteria); 7 of 13 orthologous groups present.

- PanB, Ketopantoate hydroxymethyltransferase (COG0413; EC 2.1.2.11): MARGE09_RS05660 (WP_236986376.1, 271 aa)
- PanE, Ketopantoate reductase (COG1893; EC 1.1.1.169): MARGE09_RS07005 (WP_236986625.1, 290 aa)
- PanD, Aspartate 1-decarboxylase (COG0853; EC 4.1.1.11): MARGE09_RS13610 (WP_236982713.1, 126 aa)
- PanC, Pantothenate synthetase (pantoate--beta-alanine ligase, AMP-forming) (COG0414; EC 6.3.2.1): MARGE09_RS13605 (WP_236982711.1, 284 aa)
- CoaBC, Phosphopantothenoylcysteine synthetase (COG0452; EC 4.1.1.36;EC 6.3.2.5): MARGE09_RS03320 (WP_236985937.1, 423 aa)
- CoaD, Phosphopantetheine adenylyltransferase (COG0669; EC 2.7.7.3): MARGE09_RS20500 (WP_236985008.1, 164 aa)
- CoaE, Dephospho-CoA kinase (COG0237; EC 2.7.1.24): MARGE09_RS01485 (WP_236985598.1, 196 aa)
Not found in this genome: GadA (COG0076), aPPS (COG1701), CoaA (COG1072), PanK (COG5146), PoK (COG1829), CAB4 (COG1019)
